Protein lipoylation via endogenous pathway in Parabacteroides goldsteinii dnLKV18

Class: Protein modification. Proteins placed by automatic annotation (unreviewed entries).

Sub-pathway: protein N(6)-(lipoyl)lysine from octanoyl-[acyl-carrier-protein]
Step 1 of 2: lipoyl(octanoyl) transferase (EC 2.3.1.181). Genes: lipB (C803_01715, S0GUB6)
  octanoyl-[ACP] + L-lysyl-[protein] = N(6)-octanoyl-L-lysyl-[protein] + holo-[ACP] + H(+) [RHEA:17665]
Step 2 of 2: lipoyl synthase (EC 2.8.1.8). Genes: lipA (C803_02690, S0GT93)
  [[Fe-S] cluster scaffold protein carrying a second [4Fe-4S](2+) cluster] + N(6)-octanoyl-L-lysyl-[protein] + 2 oxidized [2Fe-2S]-[ferredoxin] + 2 S-adenosyl-L-methionine + 4 H(+) = [[Fe-S] cluster scaffold protein] + N(6)-[(R)-dihydrolipoyl]-L-lysyl-[protein] + 4 Fe(3+) + 2 hydrogen sulfide + 2 5'-deoxyadenosine + 2 L-methionine + 2 reduced [2Fe-2S]-[ferredoxin] [RHEA:16585]
